Organism: Punica granatum
Source: MapMan bin assignment (PLAZA 5.0)

Large subunit (1):
PGR102G0981

Small subunit (2):
PGR031G0515, PGR142G2335

MapMan bin: Nucleotide metabolism > deoxynucleotides > biosynthesis > ribonucleoside-diphosphate reductase heterodimer
Identifier: 6.3.1.1
Parent bin: Nucleotide metabolism > deoxynucleotides > biosynthesis
Child terms with annotated genes: Nucleotide metabolism > deoxynucleotides > biosynthesis > ribonucleoside-diphosphate reductase heterodimer > large subunit (1); Nucleotide metabolism > deoxynucleotides > biosynthesis > ribonucleoside-diphosphate reductase heterodimer > small subunit (2)
